Pyrimidine metabolism - Dermabacter vaginalis
KEGG pathway dva00240
Organism: Dermabacter vaginalis (Prokaryotes > Bacteria > Actinomycetota > Dermabacter)
The steps and any description are KEGG's general ones. This genome's genes are matched to them by orthology.
Class: Metabolism > Nucleotide metabolism

## Pyrimidine deoxyribonucleotide biosynthesis, UDP => dTTP (module M00938, complete in this genome)
1) UDP => dUDP. dUDP + Thioredoxin disulfide + H2O <=> Thioredoxin + UDP (R02018, EC 1.17.4.1). Catalysed by ribonucleoside-diphosphate reductase alpha chain: DAD186_06320, DAD186_17940; ribonucleoside-diphosphate reductase beta chain: DAD186_17830, DAD186_06330.
2) dUDP <=> dUTP. ATP + dUDP <=> ADP + dUTP (R02331, EC 2.7.4.6). Catalysed by nucleoside-diphosphate kinase: DAD186_16990.
3) dUTP => dUMP. dUTP + H2O <=> dUMP + Diphosphate (R02100, EC 3.6.1.23). Catalysed by dUTP diphosphatase: DAD186_12010.
4) dUMP => dTMP. 5,10-Methylenetetrahydrofolate + dUMP + NADPH + H+ <=> Tetrahydrofolate + dTMP + NADP+ (R06613, EC 2.1.1.148). Catalysed by thymidylate synthase (FAD): DAD186_16450.
5) dTMP => dTDP. ATP + dTMP <=> ADP + dTDP (R02094, EC 2.7.4.9). Catalysed by dTMP kinase: DAD186_18870.
6) dTDP <=> dTTP. ATP + dTDP <=> ADP + dTTP (R02093, EC 2.7.4.6). Catalysed by nucleoside-diphosphate kinase: DAD186_16990.

## Deoxyribonucleotide biosynthesis, ADP/GDP/CDP/UDP => dATP/dGTP/dCTP/dUTP (module M00053, complete in this genome)
1) ADP => dADP. dADP + Thioredoxin disulfide + H2O <=> Thioredoxin + ADP (R02017, EC 1.17.4.1). Catalysed by ribonucleoside-diphosphate reductase alpha chain: DAD186_06320, DAD186_17940; ribonucleoside-diphosphate reductase beta chain: DAD186_17830, DAD186_06330.
2) dADP => dATP. ATP + dADP <=> ADP + dATP (R01137, EC 2.7.4.6). Catalysed by nucleoside-diphosphate kinase: DAD186_16990.
3) New starting compound: GDP => dGDP. dGDP + Thioredoxin disulfide + H2O <=> GDP + Thioredoxin (R02019, EC 1.17.4.1). Catalysed by ribonucleoside-diphosphate reductase alpha chain: DAD186_06320, DAD186_17940; ribonucleoside-diphosphate reductase beta chain: DAD186_17830, DAD186_06330.
4) dGDP => dGTP. ATP + dGDP <=> ADP + dGTP (R01857, EC 2.7.4.6). Catalysed by nucleoside-diphosphate kinase: DAD186_16990.
5) New starting compound: CDP => dCDP. dCDP + Thioredoxin disulfide + H2O <=> Thioredoxin + CDP (R02024, EC 1.17.4.1). Catalysed by ribonucleoside-diphosphate reductase alpha chain: DAD186_06320, DAD186_17940; ribonucleoside-diphosphate reductase beta chain: DAD186_17830, DAD186_06330.
6) dCDP <=> dCTP. ATP + dCDP <=> ADP + dCTP (R02326, EC 2.7.4.6). Catalysed by nucleoside-diphosphate kinase: DAD186_16990.
7) New starting compound: UDP => dUDP. Reaction R02018 (DAD186_06320, DAD186_17940, DAD186_17830, DAD186_06330), as in step 1 of module M00938.
8) dUDP <=> dUTP. Reaction R02331 (DAD186_16990), as in step 2 of module M00938.

## Pyrimidine ribonucleotide biosynthesis, UMP => UDP/UTP,CDP/CTP (module M00052, partly present)
1) UMP <=> UDP. ATP + UMP <=> ADP + UDP (R00158, EC 2.7.4.22). Catalysed by uridylate kinase: DAD186_16730.
2) UDP <=> UTP. ATP + UDP <=> ADP + UTP (R00156, EC 2.7.4.6). Catalysed by nucleoside-diphosphate kinase: DAD186_16990.
3) UTP => CTP. Reaction R00571 or R00573. No gene is listed for this step.
4) CTP <=> CDP. ATP + CDP <=> ADP + CTP (R00570, EC 2.7.4.6). Catalysed by nucleoside-diphosphate kinase: DAD186_16990.

## Further reactions
Uracil => UMP. UMP + Diphosphate <=> Uracil + 5-Phospho-alpha-D-ribose 1-diphosphate (R00966, EC 2.4.2.9). Catalysed by uracil phosphoribosyltransferase: DAD186_01640; pyrimidine operon attenuation protein / uracil phosphoribosyltransferase: DAD186_11760.
UMP => Uridine. UMP + H2O <=> Uridine + Orthophosphate (R00963, EC 3.1.3.5). Catalysed by 5'-nucleotidase: DAD186_02470, DAD186_03910.
Uridine => UMP. ATP + Uridine <=> ADP + UMP (R00964, EC 2.7.1.48). Catalysed by uridine kinase: DAD186_15460.
Uridine => UMP. UTP + Uridine <=> UDP + UMP (R00967). Catalysed by uridine kinase: DAD186_15460.
Uridine => UMP. GTP + Uridine <=> GDP + UMP (R00968, EC 2.7.1.48). Catalysed by uridine kinase: DAD186_15460.
Uridine => UMP. ITP + Uridine <=> IDP + UMP (R00970). Catalysed by uridine kinase: DAD186_15460.
Uridine => UMP. dGTP + Uridine <=> dGDP + UMP (R01880). Catalysed by uridine kinase: DAD186_15460.
Uridine => UMP. dTTP + Uridine <=> dTDP + UMP (R02097). Catalysed by uridine kinase: DAD186_15460.
Uridine => UMP. dCTP + Uridine <=> dCDP + UMP (R02327). Catalysed by uridine kinase: DAD186_15460.
Uridine => UMP. dUTP + Uridine <=> dUDP + UMP (R02332). Catalysed by uridine kinase: DAD186_15460.
dUMP => dUDP. ATP + dUMP <=> ADP + dUDP (R02098, EC 2.7.4.9). Catalysed by dTMP kinase: DAD186_18870.
dUMP => Deoxyuridine. dUMP + H2O <=> Deoxyuridine + Orthophosphate (R02102, EC 3.1.3.5). Catalysed by 5'-nucleotidase: DAD186_02470, DAD186_03910.
Deoxyuridine => dUMP. ATP + Deoxyuridine <=> ADP + dUMP (R02099, EC 2.7.1.21). Catalysed by thymidine kinase: DAD186_09720.
Deoxyuridine <=> Uracil. Deoxyuridine + Orthophosphate <=> Uracil + 2-Deoxy-D-ribose 1-phosphate (R02484, EC 2.4.2.4). Catalysed by thymidine phosphorylase: DAD186_15470.
dTMP => Thymidine. dTMP + H2O <=> Thymidine + Orthophosphate (R01569, EC 3.1.3.5). Catalysed by 5'-nucleotidase: DAD186_02470, DAD186_03910.
Thymidine => dTMP. ATP + Thymidine <=> ADP + dTMP (R01567, EC 2.7.1.21). Catalysed by thymidine kinase: DAD186_09720.
Thymidine <=> Thymine + 2-Deoxy-D-ribose 1-phosphate. Thymidine + Orthophosphate <=> Thymine + 2-Deoxy-D-ribose 1-phosphate (R01570, EC 2.4.2.4). Catalysed by thymidine phosphorylase: DAD186_15470.
dTTP => dTMP. dTTP + H2O <=> dTMP + Diphosphate (R11323, EC 3.6.1.-). Catalysed by nucleoside triphosphate pyrophosphatase: DAD186_15410.
UTP => UMP. UTP + H2O <=> UMP + Diphosphate (R00662, EC 3.6.1.-). Catalysed by nucleoside triphosphate pyrophosphatase: DAD186_15410.
UTP => dUTP. UTP + Formate <=> dUTP + CO2 + H2O (R11635, EC 1.1.98.6). Catalysed by ribonucleoside-triphosphate reductase (formate): DAD186_03860.
CTP => CMP. CTP + H2O <=> CMP + Diphosphate (R00515, EC 3.6.1.-). Catalysed by nucleoside triphosphate pyrophosphatase: DAD186_15410.
Cytosine => Uracil. Cytosine + H2O <=> Uracil + Ammonia (R00974, EC 3.5.4.1). Catalysed by cytosine/creatinine deaminase: DAD186_00670.
Cytidine => CMP. ATP + Cytidine <=> ADP + CMP (R00513, EC 2.7.1.48). Catalysed by uridine kinase: DAD186_15460.
CMP => Cytidine. CMP + H2O <=> Cytidine + Orthophosphate (R00511, EC 3.1.3.5). Catalysed by 5'-nucleotidase: DAD186_02470, DAD186_03910.
Cytidine => CMP. UTP + Cytidine <=> UDP + CMP (R00516). Catalysed by uridine kinase: DAD186_15460.
dCMP => Deoxycytidine. dCMP + H2O <=> Deoxycytidine + Orthophosphate (R01664, EC 3.1.3.5). Catalysed by 5'-nucleotidase: DAD186_02470, DAD186_03910.
2'-Deoxy-5-hydroxymethylcytidine-5'-diphosphate => 2'-Deoxy-5-hydroxymethylcytidine-5'-triphosphate. 2'-Deoxy-5-hydroxymethylcytidine-5'-diphosphate + ATP <=> 2'-Deoxy-5-hydroxymethylcytidine-5'-triphosphate + ADP (R00139, EC 2.7.4.6). Catalysed by nucleoside-diphosphate kinase: DAD186_16990.
Deoxycytidine => Deoxyuridine. Deoxycytidine + H2O <=> Deoxyuridine + Ammonia (R02485, EC 3.5.4.5). Catalysed by cytidine deaminase: DAD186_15480.
dCTP => dUTP. dCTP + H2O <=> dUTP + Ammonia (R02325, EC 3.5.4.13). Catalysed by dCTP deaminase: DAD186_18150.
Cytidine => CMP. GTP + Cytidine <=> GDP + CMP (R00517, EC 2.7.1.48). Catalysed by uridine kinase: DAD186_15460.
Cytidine => CMP. dATP + Cytidine <=> dADP + CMP (R01548). Catalysed by uridine kinase: DAD186_15460.
Cytidine => Uridine. Cytidine + H2O <=> Uridine + Ammonia (R01878, EC 3.5.4.5). Catalysed by cytidine deaminase: DAD186_15480.
Cytidine => CMP. dGTP + Cytidine <=> dGDP + CMP (R02091). Catalysed by uridine kinase: DAD186_15460.
Cytidine => CMP. dCTP + Cytidine <=> dCDP + CMP (R02371). Catalysed by uridine kinase: DAD186_15460.
Cytidine => CMP. dUTP + Cytidine <=> dUDP + CMP (R02372). Catalysed by uridine kinase: DAD186_15460.
CTP => dCTP. CTP + Formate <=> dCTP + CO2 + H2O (R11636, EC 1.1.98.6). Catalysed by ribonucleoside-triphosphate reductase (formate): DAD186_03860.
5-Methylcytosine => Thymine. 5-Methylcytosine + H2O <=> Thymine + Ammonia (R01411, EC 3.5.4.1). Catalysed by cytosine/creatinine deaminase: DAD186_00670.
2',3'-Cyclic UMP => 3'-UMP. 2',3'-Cyclic UMP + H2O <=> 3'-UMP (R03538, EC 3.1.4.16). Catalysed by 2',3'-cyclic-nucleotide 2'-phosphodiesterase / 3'-nucleotidase: DAD186_00050.
3'-UMP => Uridine. 3'-UMP + H2O <=> Uridine + Orthophosphate (R01877, EC 3.1.3.6). Catalysed by 2',3'-cyclic-nucleotide 2'-phosphodiesterase / 3'-nucleotidase: DAD186_00050.
2',3'-Cyclic CMP => 3'-CMP. 2',3'-Cyclic CMP + H2O <=> 3'-CMP (R03929, EC 3.1.4.16). Catalysed by 2',3'-cyclic-nucleotide 2'-phosphodiesterase / 3'-nucleotidase: DAD186_00050.
3'-CMP => Cytidine. 3'-CMP + H2O <=> Cytidine + Orthophosphate (R02370, EC 3.1.3.6). Catalysed by 2',3'-cyclic-nucleotide 2'-phosphodiesterase / 3'-nucleotidase: DAD186_00050.

## Compounds on the reference map, across all species
UDP; DNA; RNA; CMP; CTP; L-Glutamine; UTP; Urea; beta-Alanine; UMP; Uracil; CDP; 5-Phospho-alpha-D-ribose 1-diphosphate; Carbamoyl phosphate; Thymine; Thymidine; 3-Oxopropanoate; dCMP; Orotate; Uridine; (S)-Dihydroorotate; dTDP; dTMP; dUMP; Cytosine; Malonate; 5,6-Dihydrouracil; N-Carbamoyl-L-aspartate; dCTP; dTTP; dUTP; Cytidine; Deoxyuridine; 2-Deoxy-D-ribose 1-phosphate; dCDP; Barbiturate; Deoxycytidine; 3',5'-Cyclic CMP; 3-Hydroxypropanoate; Orotidine 5'-phosphate; Pseudouridine 5'-phosphate; (R)-3-Amino-2-methylpropanoate; dUDP; 3'-UMP; Carbamate; Pseudouridine; Methylmalonate; 2',3'-Cyclic CMP; 2',3'-Cyclic UMP; 5-Methylcytosine; 3-Ureidopropionate; 5-Hydroxymethyldeoxycytidylate; 5-Methylbarbiturate; 3'-CMP; P1,P4-Bis(5'-uridyl) tetraphosphate; 2'-Deoxy-5-hydroxymethylcytidine-5'-diphosphate; 2'-Deoxy-5-hydroxymethylcytidine-5'-triphosphate; 3-Oxo-3-ureidopropanoate; (Z)-3-Ureidoacrylate peracid; (Z)-3-Peroxyaminoacrylate; Aminoacrylate; Ureidoacrylate; 3-Oxo-3-ureidoisobutyrate; (R)-5,6-Dihydrothymine; (R)-3-Ureidoisobutyrate; 3',5'-Cyclic UMP

## Modules complete in this genome
Deoxyribonucleotide biosynthesis, ADP/GDP/CDP/UDP => dATP/dGTP/dCTP/dUTP (M00053)
Pyrimidine deoxyribonucleotide biosynthesis, UDP => dTTP (M00938)

## Related pathways
Pentose phosphate pathway; Arginine biosynthesis; Alanine, aspartate and glutamate metabolism; Valine, leucine and isoleucine degradation; beta-Alanine metabolism
